# Chromatin organisation > post-translational histone modification > histone deacetylation > HD1 histone deacetylase family > class-I histone deacetylase activities

Organism: Dioscorea dumetorum
Source: MapMan bin assignment (PLAZA 5.0)

Chromatin organisation > post-translational histone modification > histone deacetylation > HD1 histone deacetylase family > class-I histone deacetylase activities > HDA9-PWR deacetylation complex (8):
DDU801G0070, DDU550G0383, DDU559G0048, DDU556G0983, DDU405G0018, DDU559G0024, DDU550G0664, DDU059G0002

Chromatin organisation > post-translational histone modification > histone deacetylation > HD1 histone deacetylase family > class-I histone deacetylase activities > SNL-HDA19 histone deacetylase complex (19):
DDU908G0018, DDU273G0184, DDU590G0009, DDU424G0022, DDU841G0012, DDU427G0011, DDU002G0306, DDU773G0006, DDU102G0237, DDU613G0074, DDU002G0430, DDU613G0053, DDU050G0005, DDU900G0013, DDU556G1049, DDU689G0031, DDU027G0144, DDU588G0010, DDU801G0053

Chromatin organisation > post-translational histone modification > histone deacetylation > HD1 histone deacetylase family > class-I histone deacetylase activities > histone deacetylase (HDA8) (10):
- DDU027G0122
- DDU496G0016
- DDU556G0983
- DDU556G1049
- DDU613G0074
- DDU613G0424
- DDU613G0609
- DDU773G0006
- DDU877G0004
- DDU879G0204

Identifier: 12.3.2.1.1
Parent bin: Chromatin organisation > post-translational histone modification > histone deacetylation > HD1 histone deacetylase family
Child terms with annotated genes: Chromatin organisation > post-translational histone modification > histone deacetylation > HD1 histone deacetylase family > class-I histone deacetylase activities > HDA9-PWR deacetylation complex (8); Chromatin organisation > post-translational histone modification > histone deacetylation > HD1 histone deacetylase family > class-I histone deacetylase activities > SNL-HDA19 histone deacetylase complex (19); Chromatin organisation > post-translational histone modification > histone deacetylation > HD1 histone deacetylase family > class-I histone deacetylase activities > histone deacetylase (HDA8) (10)
